A KEGG organism pathway
Organism: Defluviitoga tunisiensis (Prokaryotes > Bacteria > Thermotogota > Defluviitoga)
Genes are placed on KEGG's reference pathway by orthology. The organism may not use every step.

## Reactions
7,8-Dihydroneopterin 3'-triphosphate => 7,8-Dihydroneopterin. 7,8-Dihydroneopterin 3'-triphosphate + 3 H2O <=> 7,8-Dihydroneopterin + 3 Orthophosphate (R04620, EC 3.1.3.1). Catalysed by alkaline phosphatase: DTL3_0571, DTL3_0707, DTL3_0845, DTL3_1796.
Dihydropteroate => Dihydrofolate. ATP + Dihydropteroate + L-Glutamate <=> ADP + Orthophosphate + Dihydrofolate (R02237, EC 6.3.2.12, 6.3.2.17). Catalysed by dihydrofolate synthase / folylpolyglutamate synthase: DTL3_1706.
Dihydrofolate <=> Tetrahydrofolate. Tetrahydrofolate + NAD+ <=> Dihydrofolate + NADH + H+ (R00936, EC 1.5.1.3). Catalysed by dihydrofolate reductase: DTL3_0897.
Dihydrofolate <=> Tetrahydrofolate. Tetrahydrofolate + NADP+ <=> Dihydrofolate + NADPH + H+ (R00939, EC 1.5.1.3). Catalysed by dihydrofolate reductase: DTL3_0897.
GTP => 2,5-Diamino-6-(5-phospho-D-ribosylamino)pyrimidin-4(3H)-one. GTP + 4 H2O <=> Formate + 2,5-Diamino-6-(5-phospho-D-ribosylamino)pyrimidin-4(3H)-one + 2 Orthophosphate (R00425, EC 3.5.4.25). Catalysed by 3,4-dihydroxy 2-butanone 4-phosphate synthase / GTP cyclohydrolase II: ribBA (DTL3_0493).
4-(beta-D-Ribofuranosyl)aniline 5'-phosphate + 6-Hydroxymethyl-7,8-dihydropterin diphosphate => N-[(7,8-Dihydropterin-6-yl)methyl]-4-(beta-D-ribofuranosyl)aniline 5'-phosphate. 6-Hydroxymethyl-7,8-dihydropterin diphosphate + 4-(beta-D-Ribofuranosyl)aniline 5'-phosphate <=> N-[(7,8-Dihydropterin-6-yl)methyl]-4-(beta-D-ribofuranosyl)aniline 5'-phosphate + Diphosphate (R10339, EC 2.5.1.105). Catalysed by 7,8-dihydropterin-6-yl-methyl-4-(beta-D-ribofuranosyl)aminobenzene 5'-phosphate synthase: DTL3_1038.
Dihydrofolate <=> Folate. Dihydrofolate + NAD+ <=> Folate + NADH + H+ (R02235, EC 1.5.1.3). Catalysed by dihydrofolate reductase: DTL3_0897.
Folate => Tetrahydrofolate. Tetrahydrofolate + 2 NAD+ <=> Folate + 2 NADH + 2 H+ (R00937, EC 1.5.1.3). Catalysed by dihydrofolate reductase: DTL3_0897.
Tetrahydrofolate <=> THF-L-glutamate. ATP + Tetrahydrofolate + L-Glutamate <=> ADP + Orthophosphate + THF-L-glutamate (R00942, EC 6.3.2.17). Catalysed by dihydrofolate synthase / folylpolyglutamate synthase: DTL3_1706.
Folate => Tetrahydrofolate. Tetrahydrofolate + 2 NADP+ <=> Folate + 2 NADPH + 2 H+ (R00940, EC 1.5.1.3). Catalysed by dihydrofolate reductase: DTL3_0897.
Dihydrofolate <=> Folate. Dihydrofolate + NADP+ <=> Folate + NADPH + H+ (R02236, EC 1.5.1.3). Catalysed by dihydrofolate reductase: DTL3_0897.
7,8-Dihydrobiopterin => Tetrahydrobiopterin. Tetrahydrobiopterin + NADP+ <=> 7,8-Dihydrobiopterin + NADPH + H+ (R11765, EC 1.5.1.3). Catalysed by dihydrofolate reductase: DTL3_0897.
THF-polyglutamate <=> THF-polyglutamate. ATP + THF-polyglutamate(n) + L-Glutamate <=> ADP + Orthophosphate + THF-polyglutamate(n+1) (R04241, EC 6.3.2.17). Catalysed by dihydrofolate synthase / folylpolyglutamate synthase: DTL3_1706.

## Compounds on the reference map, across all species
GTP; Tetrahydrofolate; 5-Phospho-alpha-D-ribose 1-diphosphate; 4-Hydroxybenzoate; Chorismate; Glycolaldehyde; Dihydrobiopterin; Tetrahydrobiopterin; Dihydrofolate; Folate; 4-Aminobenzoate; Sepiapterin; Dihydropteroate; 5,6,7,8-Tetrahydromethanopterin; 6-(Hydroxymethyl)-7,8-dihydropterin; 2,5-Diamino-6-(5-phospho-D-ribosylamino)pyrimidin-4(3H)-one; Pyrimidodiazepine; 7,8-Dihydrobiopterin; THF-polyglutamate; 6-Pyruvoyltetrahydropterin; 6-Lactoyl-5,6,7,8-tetrahydropterin; 6-Hydroxymethyl-7,8-dihydropterin diphosphate; 7,8-Dihydroneopterin; 7,8-Dihydroneopterin 3'-triphosphate; Formamidopyrimidine nucleoside triphosphate; 2,5-Diaminopyrimidine nucleoside triphosphate; Molybdopterin; Dihydroneopterin phosphate; Neopterin; 7,8-Dihydromethanopterin; 2,5-Diamino-6-(5'-triphosphoryl-3',4'-trihydroxy-2'-oxopentyl)-amino-4-oxopyrimidine; Biopterin; THF-L-glutamate; 4-Amino-4-deoxychorismate; 4a-Hydroxytetrahydrobiopterin; 7-Cyano-7-carbaguanine; 7-Aminomethyl-7-carbaguanine; Molybdoenzyme molybdenum cofactor; Precursor Z; Tetrahydrosarcinapterin; Adenylated molybdopterin; Guanylyl molybdenum cofactor; 6-Carboxy-5,6,7,8-tetrahydropterin; 7-Carboxy-7-carbaguanine; L-threo-Tetrahydrobiopterin; 4-(beta-D-Ribofuranosyl)aniline 5'-phosphate; N-[(7,8-Dihydropterin-6-yl)methyl]-4-(beta-D-ribofuranosyl)aniline 5'-phosphate; 7,8-Dihydroneopterin 2'-phosphate; 7,8-Dihydroneopterin 2',3'-cyclic phosphate; 5,6,7,8-Tetrahydromonapterin; 7,8-Dihydromonapterin; 7,8-Dihydroxanthopterin; 7,8-Dihydromonapterin 3'-triphosphate; 4-(beta-D-Ribofuranosyl)phenol 5'-phosphate; (8S)-3',8-Cyclo-7,8-dihydroguanosine 5'-triphosphate; Cytidylyl molybdenum cofactor; Thio-molybdenum cofactor; 6-(1'-Hydroxy-2'-oxopropyl)-tetrahydropterin

Name of this pathway: Folate biosynthesis - Defluviitoga tunisiensis
KEGG pathway dtn00790
Class: Metabolism > Metabolism of cofactors and vitamins

## Related pathways
Purine metabolism; Phenylalanine, tyrosine and tryptophan biosynthesis; One carbon pool by folate; Methane metabolism
